IMP biosynthesis via salvage pathway in Deinococcus cavernae

Class: Purine metabolism. Proteins placed by automatic annotation (unreviewed entries).

Sub-pathway: IMP from hypoxanthine
Step 1 of 1: hypoxanthine phosphoribosyltransferase (EC 2.4.2.8). Genes: hpt (D3875_19445, A0A418VBK6)
  GMP + diphosphate = guanine + 5-phospho-alpha-D-ribose 1-diphosphate [RHEA:25424]
  IMP + diphosphate = hypoxanthine + 5-phospho-alpha-D-ribose 1-diphosphate [RHEA:17973]
